Organism: Flavipsychrobacter stenotrophus. Proteins placed by automatic annotation (unreviewed entries).

Sub-pathway: IMP from hypoxanthine
Step 1 of 1: hypoxanthine phosphoribosyltransferase (EC 2.4.2.8). Genes: hpt (CJD36_008300, A0A2S7SZ41)
  IMP + diphosphate = hypoxanthine + 5-phospho-alpha-D-ribose 1-diphosphate [RHEA:17973]
  GMP + diphosphate = guanine + 5-phospho-alpha-D-ribose 1-diphosphate [RHEA:25424]

Pathway: IMP biosynthesis via salvage pathway (purine metabolism) in Flavipsychrobacter stenotrophus.
